A KEGG organism pathway
Organism: Acidiphilium multivorum (Prokaryotes > Bacteria > Alphaproteobacteria > Acidiphilium)
The steps and any description are KEGG's general ones. This genome's genes are matched to them by orthology.

Reaction sequence 1:
1. 5-Phospho-alpha-D-ribose 1-diphosphate <=> 1-(5-Phospho-D-ribosyl)-ATP. 1-(5-Phospho-D-ribosyl)-ATP + Diphosphate <=> ATP + 5-Phospho-alpha-D-ribose 1-diphosphate (R01071, EC 2.4.2.17). Catalysed by ATP phosphoribosyltransferase: hisG (ACMV_30230); ATP phosphoribosyltransferase regulatory subunit: hisZ (ACMV_31170).
2. 1-(5-Phospho-D-ribosyl)-ATP => Phosphoribosyl-AMP. 1-(5-Phospho-D-ribosyl)-ATP + H2O <=> Phosphoribosyl-AMP + Diphosphate (R04035, EC 3.6.1.31). Catalysed by phosphoribosyl-ATP pyrophosphohydrolase: hisE (ACMV_14650).
3. Phosphoribosyl-AMP => 5-(5-Phospho-D-ribosylaminoformimino)-1-(5-phosphoribosyl)-imidazole-4-carboxamide. Phosphoribosyl-AMP + H2O <=> 5-(5-Phospho-D-ribosylaminoformimino)-1-(5-phosphoribosyl)-imidazole-4-carboxamide (R04037, EC 3.5.4.19). Catalysed by phosphoribosyl-AMP cyclohydrolase: hisI (ACMV_25190).
4. 5-(5-Phospho-D-ribosylaminoformimino)-1-(5-phosphoribosyl)-imidazole-4-carboxamide <=> N-(5'-Phospho-D-1'-ribulosylformimino)-5-amino-1-(5''-phospho-D-ribosyl)-4-imidazolecarboxamide (R04640, EC 5.3.1.16). Catalysed by phosphoribosylformimino-5-aminoimidazole carboxamide ribotide isomerase: hisA (ACMV_14630).
5. N-(5'-Phospho-D-1'-ribulosylformimino)-5-amino-1-(5''-phospho-D-ribosyl)-4-imidazolecarboxamide => D-erythro-1-(Imidazol-4-yl)glycerol 3-phosphate. N-(5'-Phospho-D-1'-ribulosylformimino)-5-amino-1-(5''-phospho-D-ribosyl)-4-imidazolecarboxamide + L-Glutamine <=> D-erythro-1-(Imidazol-4-yl)glycerol 3-phosphate + 1-(5'-Phosphoribosyl)-5-amino-4-imidazolecarboxamide + L-Glutamate (R04558, EC 4.3.2.10). Catalysed by imidazole glycerol-phosphate synthase subunit HisF: hisF (ACMV_14640); imidazole glycerol-phosphate synthase subunit HisH: hisH (ACMV_14610).
6. D-erythro-1-(Imidazol-4-yl)glycerol 3-phosphate => 3-(Imidazol-4-yl)-2-oxopropyl phosphate. D-erythro-1-(Imidazol-4-yl)glycerol 3-phosphate <=> 3-(Imidazol-4-yl)-2-oxopropyl phosphate + H2O (R03457, EC 4.2.1.19). Catalysed by imidazoleglycerol-phosphate dehydratase: hisB (ACMV_14600).
7. 3-(Imidazol-4-yl)-2-oxopropyl phosphate <=> L-Histidinol phosphate. L-Histidinol phosphate + 2-Oxoglutarate <=> 3-(Imidazol-4-yl)-2-oxopropyl phosphate + L-Glutamate (R03243, EC 2.6.1.9). Catalysed by histidinol-phosphate aminotransferase: hisC (ACMV_05340).
8. L-Histidinol phosphate => L-Histidinol. L-Histidinol phosphate + H2O <=> L-Histidinol + Orthophosphate (R03013, EC 3.1.3.15). Catalysed by histidinol-phosphatase: ACMV_12240.
9. L-Histidinol => L-Histidinal. L-Histidinol + NAD+ <=> L-Histidinal + NADH + H+ (R03012, EC 1.1.1.23). Catalysed by histidinol dehydrogenase: hisD (ACMV_30220).
10. L-Histidinal => L-Histidine. L-Histidinal + H2O + NAD+ <=> L-Histidine + NADH + H+ (R01163, EC 1.1.1.23). Catalysed by histidinol dehydrogenase: hisD.

Reaction sequence 2:
1. L-Histidine => Urocanate. L-Histidine <=> Urocanate + Ammonia (R01168, EC 4.3.1.3). Catalysed by histidine ammonia-lyase: hutH (ACMV_17920).
2. Urocanate => 4-Imidazolone-5-propanoate. 4-Imidazolone-5-propanoate <=> Urocanate + H2O (R02914, EC 4.2.1.49). Catalysed by urocanate hydratase: hutU (ACMV_17940).
3. 4-Imidazolone-5-propanoate => N-Formimino-L-glutamate. 4-Imidazolone-5-propanoate + H2O <=> N-Formimino-L-glutamate (R02288, EC 3.5.2.7). Catalysed by imidazolonepropionase: hutI (ACMV_17910).
4. N-Formimino-L-glutamate => N-Formyl-L-glutamate. N-Formimino-L-glutamate + H2O <=> N-Formyl-L-glutamate + Ammonia (R02286, EC 3.5.3.13). Catalysed by formimidoylglutamate deiminase: hutF (ACMV_17900).
5. N-Formyl-L-glutamate => L-Glutamate. N-Formyl-L-glutamate + H2O <=> Formate + L-Glutamate (R00525, EC 3.5.1.68). Catalysed by N-formylglutamate deformylase: hutG (ACMV_17930).

Further reactions:
  Imidazole-4-acetaldehyde => Imidazole-4-acetate. Imidazole-4-acetaldehyde + NAD+ + H2O <=> Imidazole-4-acetate + NADH + H+ (R04065, EC 1.2.1.3). Catalysed by aldehyde dehydrogenase (NAD+): ACMV_12940.
  N-Methylhistamine => Methylimidazole acetaldehyde. N-Methylhistamine + H2O + Oxygen <=> Methylimidazole acetaldehyde + Ammonia + Hydrogen peroxide (R04674, EC 1.4.3.4). Catalysed by monoamine oxidase: ACMV_22140.

Compounds on the reference map, across all species:
L-Glutamate; 2-Oxoglutarate; L-Aspartate; 5-Phospho-alpha-D-ribose 1-diphosphate; L-Histidine; Carnosine; Histamine; N-Formimino-L-glutamate; Urocanate; L-Histidinol; N-Formyl-L-aspartate; N-Formyl-L-glutamate; L-Histidinol phosphate; N(pi)-Methyl-L-histidine; beta-Alanyl-N(pi)-methyl-L-histidine; 3-(Imidazol-4-yl)-2-oxopropyl phosphate; L-Histidinal; 1-(5-Phospho-D-ribosyl)-ATP; Phosphoribosyl-AMP; Imidazole-4-acetate; Imidazol-5-yl-pyruvate; N-Formimino-L-aspartate; 4-Imidazolone-5-propanoate; 1-(5-Phosphoribosyl)imidazole-4-acetate; D-erythro-1-(Imidazol-4-yl)glycerol 3-phosphate; 1-(5'-Phosphoribosyl)-5-amino-4-imidazolecarboxamide; 5-(5-Phospho-D-ribosylaminoformimino)-1-(5-phosphoribosyl)-imidazole-4-carboxamide; N-(5'-Phospho-D-1'-ribulosylformimino)-5-amino-1-(5''-phospho-D-ribosyl)-4-imidazolecarboxamide; N-Methylhistamine; Imidazole-4-acetaldehyde; (1-Ribosylimidazole)-4-acetate; 4-Imidazolone-5-acetate; 4-(beta-Acetylaminoethyl)imidazole; Hydantoin-5-propionate; Imidazole lactate; Ergothioneine; Thiourocanic acid; 4-Oxoglutaramate; Hercynine; Methylimidazole acetaldehyde; Methylimidazoleacetic acid; N-Carbamyl-L-glutamate; Isoglutamine; Formylisoglutamine; Dihydrourocanate; S-(Hercyn-2-yl)-L-cysteine S-oxide; gamma-L-Glutamyl-S-(hercyn-2-yl)-L-cysteine S-oxide

Name of this pathway: Histidine metabolism - Acidiphilium multivorum
KEGG pathway amv00340
Class: Metabolism > Amino acid metabolism

Modules complete in this genome:
  Histidine biosynthesis, PRPP => histidine (M00026)
  Histidine degradation, histidine => N-formiminoglutamate => glutamate (M00045)

Related pathways:
  Pentose phosphate pathway; Purine metabolism; Alanine, aspartate and glutamate metabolism
